AGORA2 Selenomonas sputigena ATCC 35185: Fatty acid oxidation
Organism: Selenomonas sputigena ATCC 35185
3 reactions and 3 genes.

- Acetyl-CoA + ATP + Bicarbonate -> ADP + H+ + Malonyl-CoA + phosphate in the cytosol. Acetyl Coenzyme A Carboxylase (EC 6.4.1.2), encoded by SELSPUOL_RS09435. Rhea 11311; KEGG R00742; MetaNetX MNXR95219.
- acyl carrier protein + Malonyl-CoA <-> CoA + Malonyl-[acyl-carrier protein] in the cytosol. Malonyl Coenzyme A-Acp Transacylase (EC 2.3.1.85), encoded by SELSPUOL_RS01865. MetaNetX MNXR35619.
- acyl carrier protein + Acetyl-CoA <-> Acetyl-ACP + CoA in the cytosol. Acetyl Coenzyme A Acp Transacylase (EC 2.3.1.38), encoded by SELSPUOL_RS01885 and unknown gene. MetaNetX MNXR35617.

Genes: SELSPUOL_RS09435, SELSPUOL_RS01885, SELSPUOL_RS01865